Nucleotides and nucleic acids in Erythrobacter vulgaris
Subsystem of EMBL GEMs Erythrobacter vulgaris, a genome-scale metabolic model of Erythrobacter vulgaris. It holds 3 reactions and 4 genes.
The model file names no subsystems; reactions are grouped by the subsystem or pathway that their identifiers have in BiGG, VMH, KEGG or MetaCyc, so a group may be only a fragment of its pathway.

1. Phosphoribosylformylglycinamidine synthase, EC 6.3.5.3
   ATP + N2-Formyl-N1-(5-phospho-D-ribosyl)glycinamide + L-Glutamine + H2O → ADP + 2-(Formamido)-N1-(5-phospho-D-ribosyl)acetamidine + L-Glutamate + 2 H+ + Phosphate  (cytosol)
   Genes: WP_040964066.1 and WP_040965645.1 and WP_040965646.1

2. Phosphoribosylaminoimidazole synthetase, EC 6.3.3.1
   ATP + 2-(Formamido)-N1-(5-phospho-D-ribosyl)acetamidine → ADP + 5-amino-1-(5-phospho-D-ribosyl)imidazole + H+ + Phosphate  (cytosol)
   Genes: WP_040965777.1

3. Uricase, EC 1.7.3.3
   2 H2O + O2 + Urate → Allantoin + CO2 + Hydrogen peroxide  (cytosol)